Organism: Salvia bowleyana
Source: MapMan bin assignment (PLAZA 5.0)

Genes assigned to this bin (3):
- SalBow4G0340
- SalBow4G2788
- SalBow4G1967

MapMan bin: Nucleotide metabolism > pyrimidines > phosphotransfers > uridylate kinase
Identifier: 6.2.3.1
Parent bin: Nucleotide metabolism > pyrimidines > phosphotransfers
